# Tyrosine metabolism - Aurantimonas sp. HBX-1
KEGG pathway aub00350
Organism: Aurantimonas sp. HBX-1 (Prokaryotes > Bacteria > Alphaproteobacteria > Aurantimonas)
Derived from the reference map by orthology, which does not show that the pathway is active here.
Only part of this genome's gene assignments is listed here.
Class: Metabolism > Amino acid metabolism

Reactions
  L-Tyrosine <=> 3-(4-Hydroxyphenyl)pyruvate. L-Tyrosine + 2-Oxoglutarate <=> 3-(4-Hydroxyphenyl)pyruvate + L-Glutamate (R00734, EC 2.6.1.1). Catalysed by aspartate aminotransferase: LXB15_05065, LXB15_06440.
  Succinate semialdehyde => Succinate. Succinate semialdehyde + NAD+ + H2O <=> Succinate + NADH + H+ (R00713, EC 1.2.1.16). Catalysed by succinate-semialdehyde dehydrogenase / glutarate-semialdehyde dehydrogenase: LXB15_13065, LXB15_16205.
  Succinate semialdehyde => Succinate. Succinate semialdehyde + NADP+ + H2O <=> Succinate + NADPH + H+ (R00714, EC 1.2.1.16, 1.2.1.79). Catalysed by succinate-semialdehyde dehydrogenase / glutarate-semialdehyde dehydrogenase: LXB15_13065, LXB15_16205.
  3,4-Dihydroxyphenylethyleneglycol <=> 3,4-Dihydroxymandelaldehyde. 3,4-Dihydroxyphenylethyleneglycol + NAD+ <=> 3,4-Dihydroxymandelaldehyde + NADH + H+ (R04880, EC 1.1.1.1). Catalysed by alcohol dehydrogenase, propanol-preferring: LXB15_02545.
